Organism: Gemmobacter megaterium. Proteins placed by automatic annotation (unreviewed entries).

Member: glucosamine-1-phosphate N-acetyltransferase (EC 2.3.1.157); UDP-N-acetylglucosamine diphosphorylase (EC 2.7.7.23). Genes: glmU (SAMN05421774_101329, A0A1N7KBP9)
  alpha-D-glucosamine 1-phosphate + acetyl-CoA = N-acetyl-alpha-D-glucosamine 1-phosphate + CoA + H(+) [RHEA:13725]
  N-acetyl-alpha-D-glucosamine 1-phosphate + UTP + H(+) = UDP-N-acetyl-alpha-D-glucosamine + diphosphate [RHEA:13509]
Member: UDP-3-O-(3-hydroxymyristoyl)glucosamine N-acyltransferase (EC 2.3.1.191). Genes: lpxD (SAMN05421774_101840, A0A1N7L1J8)
  a UDP-3-O-[(3R)-3-hydroxyacyl]-alpha-D-glucosamine + a (3R)-hydroxyacyl-[ACP] = a UDP-2-N,3-O-bis[(3R)-3-hydroxyacyl]-alpha-D-glucosamine + holo-[ACP] + H(+) [RHEA:53836]

Pathway: LPS lipid A biosynthesis (bacterial outer membrane biogenesis) in Gemmobacter megaterium.
